Adenosylcobalamin biosynthesis in Centipeda infelix ATCC 43532

Class: Cofactor biosynthesis. Proteins placed by automatic annotation (unreviewed entries).

Sub-pathway: cob(II)yrinate a,c-diamide from sirohydrochlorin (anaerobic route)
Step 6 of 10: cobalt-precorrin-5B (C(1))-methyltransferase (EC 2.1.1.195). Genes: cbiD (HMPREF9334_00591, G5GMW0)
  Co-precorrin-5B + S-adenosyl-L-methionine = Co-precorrin-6A + S-adenosyl-L-homocysteine [RHEA:26285]
Step 10 of 10: cobyrinate a,c-diamide synthase (glutamine-hydrolyzing) (EC 6.3.5.11). Genes: cbiA (HMPREF9334_00583, G5GMV2)
  cob(II)yrinate + 2 L-glutamine + 2 ATP + 2 H2O = cob(II)yrinate a,c diamide + 2 L-glutamate + 2 ADP + 2 phosphate + 2 H(+) [RHEA:26289]

Sub-pathway: adenosylcobalamin from cob(II)yrinate a,c-diamide
Step 2 of 7: corrinoid adenosyltransferase (EC 2.5.1.17). Genes: HMPREF9334_01500 (G5GQG9)
  2 cob(II)yrinate a,c diamide + reduced [electron-transfer flavoprotein] + 2 ATP = 2 adenosylcob(III)yrinate a,c-diamide + 2 triphosphate + oxidized [electron-transfer flavoprotein] + 3 H(+) [RHEA:11528]
  2 cob(II)alamin + reduced [electron-transfer flavoprotein] + 2 ATP = 2 adenosylcob(III)alamin + 2 triphosphate + oxidized [electron-transfer flavoprotein] + 3 H(+) [RHEA:28671]
Step 5 of 7: adenosylcobinamide-phosphate guanylyltransferase (EC 2.7.7.62); adenosylcobinamide kinase (EC 2.7.1.156). Genes: HMPREF9334_00582 (G5GMV1)
  adenosylcob(III)inamide phosphate + GTP + H(+) = adenosylcob(III)inamide-GDP + diphosphate [RHEA:22712]
  adenosylcob(III)inamide + ATP = adenosylcob(III)inamide phosphate + ADP + H(+) [RHEA:15769]
  adenosylcob(III)inamide + GTP = adenosylcob(III)inamide phosphate + GDP + H(+) [RHEA:15765]
Step 7 of 7: adenosylcobinamide-GDP ribazoletransferase (EC 2.7.8.26). Genes: cobS (HMPREF9334_00579, G5GMU8)
  alpha-ribazole 5'-phosphate + adenosylcob(III)inamide-GDP = adenosylcob(III)alamin 5'-phosphate + GMP + H(+) [RHEA:23560]
  alpha-ribazole + adenosylcob(III)inamide-GDP = adenosylcob(III)alamin + GMP + H(+) [RHEA:16049]

Not placed at a step:
Other members. Genes: cobD (HMPREF9334_00580, G5GMU9), cobQ (HMPREF9334_00581, G5GMV0), HMPREF9334_00584 (G5GMV3), HMPREF9334_00585 (G5GMV4), HMPREF9334_00586 (G5GMV5), HMPREF9334_00588 (G5GMV7), HMPREF9334_00589 (G5GMV8), HMPREF9334_00590 (G5GMV9), HMPREF9334_01079 (G5GP98)
